phosphatidylinositol 3-kinase signaling pathway
Canis lupus familiaris, Rat Genome Database Pathway Ontology annotations

Phosphatidylinositol kinases represent a family of lipid kinases that phosphorylate the 3' position of the inositol ring in target substrates. They are grouped into three classes: class I, further subdivided into subclass A and B, class II and class III. By far the best known and characterized is class I, particularly IA that signals downstream of receptor tyrosine kinases and engages the Akt family of kinases.

Identifier: PW:0000595
Parent terms: is a signaling pathway involving second messengers
Child terms with annotated genes: altered phosphatidylinositol 3-kinase signaling pathway (5); phosphatidylinositol 3-kinase class I signaling pathway (91)
Evidence codes: ISO sequence orthology

Genes annotated directly (1):
- PIK3C3 (phosphatidylinositol 3-kinase catalytic subunit type 3): ISO PMID:12244116

Further genes annotated to more specific terms (91):
YWHAG, DAPP1, HSP90AA1, NRAS, LCK, PIK3CA, RHOA, PLEKHA2, YWHAB, RICTOR, PGR, PRKACA, FYN, PHLPP1, AKT3, GSK3A, INPPL1, ESR1, PLEKHA1, HCK, PHLPP2, SP1, PLCG2, FOXO3, PPP2CA,
AKT2, MLST8, PIK3R1, PIK3R6, RAP1A, YWHAE, HRAS, YWHAQ, MAP3K5, FOXO1, CYTH3, CYTH1, SYK, RAF1, ITK, SRC, VEGFA, ZAP70, RAC1, PTEN, YES1, PPP2R1A, LYN, MTOR, CDKN1A,
BTK, BLK, GSK3B, BLNK, PPP2R1B, PPP2CB, TBC1D4, YWHAH, PIK3R5, ARF1, PPP2R2A, HIF1A, LOC100855552, SFN, ARF5, AKT1, PIK3CD, FOXO4, LOC100856339, CDKN1B, FGR, ARF6, ADAP1, PDPK1, ARAP3,
BAD, INSR, CYTH2, SGK1, PIK3R2, YWHAZ, PIK3CG, PLCG1, CASP9, PIK3CB, SLC2A4, CHUK, MAPKAP1, PRKDC, KPNA1, INPP5D
